Organism: Desulfatibacillum alkenivorans DSM 16219. Proteins placed by automatic annotation (unreviewed entries).

Member: siroheme decarboxylase (EC 4.1.1.111). Genes: SAMN02745216_03408 (A0A1M6SAR9), SAMN02745216_04645 (A0A1M6Y0U7)
  siroheme + 2 H(+) = 12,18-didecarboxysiroheme + 2 CO2 [RHEA:19093]

Pathway: protoheme biosynthesis (porphyrin-containing compound metabolism) in Desulfatibacillum alkenivorans DSM 16219.
